Pathway: Phosphonate and phosphinate metabolism - Pseudomonas cimarronensis MAC6
KEGG pathway pcim00440
Organism: Pseudomonas cimarronensis MAC6 (Prokaryotes > Bacteria > other Gammaproteobacteria > Pseudomonadales)
Genes are placed on KEGG's reference pathway by orthology. The organism may not use every step.
Only part of this genome's gene assignments is listed here.
Class: Metabolism > Metabolism of other amino acids

## Reactions
- Methylphosphonate => alpha-D-Ribose 1-methylphosphonate 5-triphosphate. ATP + Methylphosphonate <=> alpha-D-Ribose 1-methylphosphonate 5-triphosphate + Adenine (R10185, EC 2.7.8.37). Catalysed by alpha-D-ribose 1-methylphosphonate 5-triphosphate synthase subunit PhnL: phnL (ACOCLD_16360); alpha-D-ribose 1-methylphosphonate 5-triphosphate synthase subunit PhnH: phnH (ACOCLD_16380); alpha-D-ribose 1-methylphosphonate 5-triphosphate synthase subunit PhnG: phnG (ACOCLD_16385).
